# Toll and Imd signaling pathway - Nomascus leucogenys (northern white-cheeked gibbon)
KEGG pathway nle04624
Organism: Nomascus leucogenys (northern white-cheeked gibbon) (Eukaryotes > Animals > Mammals > Primates)
Genes are placed on KEGG's reference pathway by orthology. The organism may not use every step.
Class: Organismal Systems > Immune system

Insects, such as Drosophila, have evolved complex mechanisms to combat microbial infection. TOLL and IMD pathways are responsible for the immune response that functions through the production of antimicrobial peptides (AMPs). The TOLL pathway mainly detects fungi, Gram-positive bacteria and virulence factors (proteases et al.). Activation of the TOLL pathway results in degradation of Cactus and localization of Dorsal and Dif to the nucleus. On the other hand, the IMD pathway responses to Gram-negative bacteria and leads to the activation of Relish. Dorsal, Dif and Relish induce the transcriptional up-regulation of AMPs in the nucleus.

## Interactions and regulation (reference wiring, genes placed by orthology)
* IRAK4 binds MYD88 and IRAK1.
* IRAK1 phosphorylates NFKBIA.
* NFKBIA binds REL.
* BTRC/FBXW11 activates NFKBIA by ubiquitination.
* DUOX1/DUOX2 activates Hydrogen peroxide.
* MAP3K4 activates MAP2K3 by phosphorylation.
* MAP2K3 activates MAPK11/MAPK13/MAPK14 by phosphorylation.
* MAPK11/MAPK13/MAPK14 activates ATF2 by phosphorylation.
* UBE2D4 group (UBE2D4, UBE2D1, UBE2D2, UBE2D3) binds UBE2V2/UBE2V1/105738975 [UBE2V] and BIRC3/BIRC2.
* UBE2V2/UBE2V1/105738975 [UBE2V] binds UBE2N.
* BIRC3/BIRC2 binds UBE2N.
* BIRC3/BIRC2 binds CASP8 (ubiquitination).
* CASP8 binds FADD.
* MAP3K7 activates MAP2K7 by phosphorylation.
* MAP3K7 binds TAB2.
* MAP2K7 activates MAPK9/MAPK10/MAPK8 by phosphorylation.
* IKBKB activates NFKB1 by phosphorylation.
* FAF1 inhibits NFKB1.

## Genes
* PGLYRP1 (100581114): peptidoglycan recognition protein [K01446]
* PGLYRP4 (100584672): peptidoglycan recognition protein [K01446]
* PGLYRP2 (100598793): peptidoglycan recognition protein [K01446]
* PGLYRP3 (100600661): peptidoglycan recognition protein [K01446]
* FADD (100607557): FAS-associated death domain protein [K02373]
* NFKB1 (100581655): nuclear factor NF-kappa-B p105 subunit isoform X1 [K02580]
* BTRC (100583099): F-box/WD repeat-containing protein 1A isoform X1 [K03362]
* FBXW11 (100605260): F-box/WD repeat-containing protein 11 isoform X7 [K03362]
* CASP8 (100586183): caspase-8 isoform X1 [K04398; EC 3.4.22.61]
* TAB2 (100597932): TGF-beta-activated kinase 1 and MAP3K7-binding protein 2 [K04404]
* MAP3K7 (100596471): mitogen-activated protein kinase kinase kinase 7 isoform X1 [K04427; EC 2.7.11.25]
* MAP3K4 (100602313): mitogen-activated protein kinase kinase kinase 4 isoform X1 [K04428; EC 2.7.11.25]
* MAP2K7 (100587140): dual specificity mitogen-activated protein kinase kinase 7 isoform X1 [K04431; EC 2.7.12.2]
* MAP2K3 (100588703): dual specificity mitogen-activated protein kinase kinase 3 isoform X1 [K04432; EC 2.7.12.2]
* MAPK9 (100581677): mitogen-activated protein kinase 9 isoform X1 [K04440; EC 2.7.11.24]
* MAPK10 (100602081): mitogen-activated protein kinase 10 isoform X2 [K04440; EC 2.7.11.24]
* MAPK8 (100605285): mitogen-activated protein kinase 8 isoform X1 [K04440; EC 2.7.11.24]
* MAPK11 (100580599): mitogen-activated protein kinase 11 isoform X5 [K04441; EC 2.7.11.24]
* MAPK13 (100595369): mitogen-activated protein kinase 13 isoform X2 [K04441; EC 2.7.11.24]
* MAPK14 (100600225): mitogen-activated protein kinase 14 isoform X1 [K04441; EC 2.7.11.24]
* JUN (100586501): transcription factor AP-1 [K04448]
* ATF2 (100582751): cyclic AMP-dependent transcription factor ATF-2 isoform X1 [K04450]
* MYD88 (100598173): myeloid differentiation primary response protein MyD88 isoform X2 [K04729]
* IRAK1 (100588136): interleukin-1 receptor-associated kinase 1 isoform X1 [K04730; EC 2.7.11.1]
* IRAK4 (100602648): interleukin-1 receptor-associated kinase 4 isoform X2 [K04733; EC 2.7.11.1]
* NFKBIA (100599351): NF-kappa-B inhibitor alpha [K04734]
* UBE2D4 (100584279): ubiquitin-conjugating enzyme E2 D4 isoform X1 [K06689; EC 2.3.2.23]
* UBE2D1 (100591158): ubiquitin-conjugating enzyme E2 D1 isoform X1 [K06689; EC 2.3.2.23]
* UBE2D2 (100596526): ubiquitin-conjugating enzyme E2 D2 [K06689; EC 2.3.2.23]
* UBE2D3 (100607763): ubiquitin-conjugating enzyme E2 D3 [K06689; EC 2.3.2.23]
* IKBKB (100588081): inhibitor of nuclear factor kappa-B kinase subunit beta isoform X1 [K07209; EC 2.7.11.10]
* REL (100601719): c-Rel proto-oncogene protein [K09254]
* ANK2 (100582056): ankyrin-2 isoform X8 [K09255]
* UBE2N (100602922): ubiquitin-conjugating enzyme E2 N [K10580; EC 2.3.2.23]
* UBE2V2 (100582230): ubiquitin-conjugating enzyme E2 variant [K10704]
* 105738975: ubiquitin-conjugating enzyme E2 variant [K10704]
* UBE2V1 (115830363): ubiquitin-conjugating enzyme E2 variant [K10704]
* DUOX1 (100588618): dual oxidase 1 [K13411; EC 1.6.3.1, 1.11.1.-]
* DUOX2 (100595406): dual oxidase 2 isoform X1 [K13411; EC 1.6.3.1, 1.11.1.-]
* BIRC3 (100579740): baculoviral IAP repeat-containing protein 3 [K16060]
* BIRC2 (100580307): baculoviral IAP repeat-containing protein 2 [K16060]
* FAF1 (100605616): FAS-associated factor 1 [K20703]
